Glycolysis in Pseudomonas batumici

Class: Carbohydrate degradation. Proteins placed by automatic annotation (unreviewed entries).

Sub-pathway: D-glyceraldehyde 3-phosphate and glycerone phosphate from D-glucose
Step 2 of 4: glucose-6-phosphate isomerase (EC 5.3.1.9). Genes: pgi (UCMB321_0873, A0A0C2EH73)
  alpha-D-glucose 6-phosphate = beta-D-fructose 6-phosphate [RHEA:11816]
Step 4 of 4: fructose-bisphosphate aldolase (EC 4.1.2.13). Genes: UCMB321_5056 (A0A0C2I2U0)
  beta-D-fructose 1,6-bisphosphate = D-glyceraldehyde 3-phosphate + dihydroxyacetone phosphate [RHEA:14729]

Sub-pathway: D-glyceraldehyde 3-phosphate from glycerone phosphate
Step 1 of 1: triose-phosphate isomerase (EC 5.3.1.1). Genes: tpiA (UCMB321_0858, A0A0C2EH58)
  D-glyceraldehyde 3-phosphate = dihydroxyacetone phosphate [RHEA:18585]

Sub-pathway: pyruvate from D-glyceraldehyde 3-phosphate
Step 2 of 5: phosphoglycerate kinase (EC 2.7.2.3). Genes: pgk (UCMB321_5060, A0A0C2E5Y3)
  (2R)-3-phosphoglycerate + ATP = (2R)-3-phospho-glyceroyl phosphate + ADP [RHEA:14801]
Step 3 of 5: phosphoglycerate mutase (2,3-diphosphoglycerate-dependent) (EC 5.4.2.11); phosphoglycerate mutase (2,3-diphosphoglycerate-independent) (EC 5.4.2.12). Genes: gpmI (UCMB321_0466, A0A0C2EJA0)
  (2R)-2-phosphoglycerate = (2R)-3-phosphoglycerate [RHEA:15901]
Step 4 of 5: phosphopyruvate hydratase (EC 4.2.1.11). Genes: eno (UCMB321_1335, A0A0C2IJC8)
  (2R)-2-phosphoglycerate = phosphoenolpyruvate + H2O [RHEA:10164]
Step 5 of 5: pyruvate kinase (EC 2.7.1.40). Genes: UCMB321_4323 (A0A0C2ETW2)
  pyruvate + ATP = phosphoenolpyruvate + ADP + H(+) [RHEA:18157]
